Pyridoxal 5'-phosphate salvage pathway

Organism: Glycine soja
Source: Plant Reactome R-GSO-1119534; GO: pyridoxal 5'-phosphate salvage (GO:0009443)

Inferred computationally, by protein orthology, from the curated rice pathway; names of forms and residue numbers follow that pathway's proteins.

Part of: Cofactor biosyntheses

Steps, following the curated links (steps without a link are placed after those that make their inputs):

(1) ATP+pyridoxamine->ADP+pyridoxamine 5'-phosphate
Equation: ATP + PXA => PXAP + ADP
Location: cytosol
Catalyst: Homologues of pyridoxal kinase (LOC_OS12G40830.1), pyridoxal kinase activity (EC 2.7.1.35)
Where:
  PXA = pyridoxamine
  PXAP = pyridoxamine 5'-phosphate
  Homologues of pyridoxal kinase (LOC_OS12G40830.1) = any of LOC114394461, LOC114382820
Next: step 2

(2) Pyridoxamine-phosphate oxidase
Equation: PXAP + H2O + O2 => H2O2 + NH3 + PXLP
Location: cytosol
Catalyst: pyridoxal 5'-phosphate synthase, pyridoxamine phosphate oxidase activity (EC 1.4.3.5)
Where:
  PXLP = pyridoxal 5'-phosphate(2-)
  pyridoxal 5'-phosphate synthase = any of LOC114389326, Homologues of pyridoxamine 5'-phosphate oxidase family protein (LOC_OS02G05500.1), LOC114409208
  Homologues of pyridoxamine 5'-phosphate oxidase family protein (LOC_OS02G05500.1) = any of LOC114418025, LOC114422519

(3) pyridoxal 5'-phosphate synthase
Equation: PDXP + O2 => H2O2 + PXLP
Location: cytosol
Catalyst: pyridoxal 5'-phosphate synthase, pyridoxamine phosphate oxidase activity (EC 1.4.3.5)
Where:
  PDXP = pyridoxine 5'-phosphate

(4) Pyridoxal kinase
Equation: ATP + PXL => ADP + PXLP
Location: cytosol
Catalyst: Homologues of pyridoxal kinase (LOC_OS12G40830.1), pyridoxal kinase activity (EC 2.7.1.35)
Where:
  PXL = pyridoxal

Participating genes (6): LOC114382820, LOC114389326, LOC114394461, LOC114409208, LOC114418025, LOC114422519